Protein homeostasis > proteolysis > metallopeptidase activities > carboxypeptidase activities > M14-class carboxypeptidase (SOL)
Brachypodium distachyon, MapMan bin assignment (PLAZA 5.0)

Identifier: 19.4.5.7.2
Parent bin: Protein homeostasis > proteolysis > metallopeptidase activities > carboxypeptidase activities

Genes assigned to this bin (1):
- LOC100828220 (carboxypeptidase SOL1)
